beta-Lactam resistance - Oceanobacillus jeddahense
KEGG pathway ojd01501
Organism: Oceanobacillus jeddahense (Prokaryotes > Bacteria > Bacilli > Oceanobacillus)
Derived from the reference map by orthology, which does not show that the pathway is active here.
Only part of this genome's gene assignments is listed here.
Class: Human Diseases > Drug resistance: antimicrobial

The beta-lactam antibiotics are the most widely used group of antibiotics, which exert their effect by interfering with the structural crosslinking of peptidoglycans in bacterial cell walls. Over the past decades, a rapid increase in the number of beta-lactam-resistant clinical isolates is observed. Bacterial resistance to beta-lactam antibiotics can be achieved by any of the following strategies: producing inactivating enzymes called beta-lactamases, altering the beta-lactam targets of penicillin-binding proteins (PBPs), reducing transport of beta-lactams into the periplasmic space via changes in porins, and using the mechanisms for exclusion of beta-lactams by way of efflux pumps. Resistance may result from intrinsic properties of organisms, through gene mutations, and through plasmid- and transposon-specified genes.

Interactions and regulation (reference wiring, genes placed by orthology):
bla inhibits beta-Lactam antibiotics.
beta-Lactam antibiotics inhibits NP439_12990 [mrcA], NP439_11305 [pbp2A], the complex of NP439_06915 [acrB]/NP439_21500 [acrB] + NP439_21505 [acrA] and NP439_04500 [abcA].
beta-Lactam antibiotics indirectly activates NP439_07035 [oppD]/NP439_20295 [oppF].
NP439_07035 [oppD]/NP439_20295 [oppF] indirectly activates nagZ.
nagZ indirectly inhibits blaI.
blaI represses expression of bla.

Genes:
nagZ (NP439_06105): beta-N-acetylhexosaminidase [K01207; EC 3.2.1.52]
nagZ (NP439_20430): beta-N-acetylhexosaminidase [K01207; EC 3.2.1.52]
blaI (NP439_02905): BlaI family transcriptional regulator, penicillinase repressor [K02171]
NP439_21505: efflux RND transporter periplasmic adaptor subunit [K03585]
NP439_12990: PBP1A family penicillin-binding protein [K05366; EC 2.4.99.28, 3.4.16.4]
NP439_20295: ATP-binding cassette domain-containing protein [K10823]
NP439_11305: PBP1A family penicillin-binding protein [K12555; EC 2.4.99.28, 3.4.16.4]
NP439_07035: ABC transporter ATP-binding protein [K15583]
bla (NP439_02915): class A beta-lactamase [K17836; EC 3.5.2.6]
NP439_04500: ABC transporter ATP-binding protein\/permease [K18104; EC 7.6.2.2]
NP439_06915: efflux RND transporter permease subunit [K18138]
NP439_21500: efflux RND transporter permease subunit [K18138]

Modules complete in this genome:
beta-Lactam resistance, Bla system (M00627)
